Glyoxylate and dicarboxylate metabolism - Thermoanaerobacter mathranii
KEGG pathway tmt00630
Organism: Thermoanaerobacter mathranii (Prokaryotes > Bacteria > Clostridia > Thermoanaerobacter)
The steps and any description are KEGG's general ones. This genome's genes are matched to them by orthology.
Class: Metabolism > Carbohydrate metabolism

[Reactions]
* Glycine => L-Serine. 5,10-Methylenetetrahydrofolate + Glycine + H2O <=> Tetrahydrofolate + L-Serine (R00945, EC 2.1.2.1). Catalysed by glycine hydroxymethyltransferase: Tmath_1791.
* Hydroxypyruvate => D-Glycerate. D-Glycerate + NAD+ <=> Hydroxypyruvate + NADH + H+ (R01388, EC 1.1.1.26). Catalysed by glyoxylate reductase: Tmath_1728.
* Glycine => Ammonia. Glycine + Tetrahydrofolate + NAD+ <=> 5,10-Methylenetetrahydrofolate + Ammonia + CO2 + NADH + H+ (R01221, EC 1.4.1.27). Catalysed by glycine cleavage system P protein (glycine dehydrogenase) subunit 1: Tmath_0333; glycine cleavage system P protein (glycine dehydrogenase) subunit 2: Tmath_0332; dihydrolipoyl dehydrogenase: Tmath_0337, Tmath_1495; glycine cleavage system T protein (aminomethyltransferase): Tmath_0335; glycine cleavage system H protein: Tmath_0334.
* Citrate <=> cis-Aconitate. Citrate <=> cis-Aconitate + H2O (R01325, EC 4.2.1.3). Catalysed by aconitate hydratase A / 2-methylisocitrate dehydratase: Tmath_0528.
* cis-Aconitate <=> Isocitrate. Isocitrate <=> cis-Aconitate + H2O (R01900, EC 4.2.1.3). Catalysed by aconitate hydratase A / 2-methylisocitrate dehydratase: Tmath_0528.
* Glycolate <=> Glyoxylate. Glycolate + NAD+ <=> Glyoxylate + NADH + H+ (R00717, EC 1.1.1.26). Catalysed by glyoxylate reductase: Tmath_1728.
* L-Glutamate => L-Glutamine. ATP + L-Glutamate + Ammonia <=> ADP + Orthophosphate + L-Glutamine (R00253, EC 6.3.1.2). Catalysed by glutamine synthetase: Tmath_0821, Tmath_1325.
* D-Glycerate => 2-Phospho-D-glycerate. D-Glycerate + ATP <=> 2-Phospho-D-glycerate + ADP (R08572, EC 2.7.1.165). Catalysed by glycerate 2-kinase: Tmath_1441.
* 4-Hydroxy-2-oxoglutarate <=> Pyruvate + Glyoxylate (R00470, EC 4.1.3.42). Catalysed by 2-dehydro-3-deoxyphosphogluconate aldolase / (4S)-4-hydroxy-2-oxoglutarate aldolase: Tmath_0219, Tmath_0227, Tmath_0238.
* N-Formylderivatives => Formate. L-Formylkynurenine + H2O <=> Formate + L-Kynurenine (R01959, EC 3.5.1.9). Catalysed by arylformamidase: Tmath_1021.

[Modules complete in this genome]
* Glycine cleavage system (M00621)
